Isopentenyl diphosphate biosynthesis via mevalonate pathway in Myxococcus stipitatus DSM 14675

Class: Isoprenoid biosynthesis. Proteins placed by automatic annotation (unreviewed entries).

Other members. Genes: MYSTI_05504 (L7UCY0), MYSTI_05502 (L7UJZ8)
